Adenosylcobalamin biosynthesis in Pararhodobacter oceanensis

Class: Cofactor biosynthesis. Proteins placed by automatic annotation (unreviewed entries).

Sub-pathway: cob(II)yrinate a,c-diamide from precorrin-2 (aerobic route)
Step 9 of 10: hydrogenobyrinic acid a,c-diamide synthase (glutamine-hydrolyzing) (EC 6.3.5.9). Genes: cobB (DDE20_14720, A0A2T8HRD5)
  hydrogenobyrinate + 2 L-glutamine + 2 ATP + 2 H2O = hydrogenobyrinate a,c-diamide + 2 L-glutamate + 2 ADP + 2 phosphate + 2 H(+) [RHEA:12544]

Sub-pathway: adenosylcobalamin from cob(II)yrinate a,c-diamide
Step 2 of 7: corrinoid adenosyltransferase (EC 2.5.1.17). Genes: DDE20_08595 (A0A2T8HUH9)
  2 cob(II)yrinate a,c diamide + reduced [electron-transfer flavoprotein] + 2 ATP = 2 adenosylcob(III)yrinate a,c-diamide + 2 triphosphate + oxidized [electron-transfer flavoprotein] + 3 H(+) [RHEA:11528]
  2 cob(II)alamin + reduced [electron-transfer flavoprotein] + 2 ATP = 2 adenosylcob(III)alamin + 2 triphosphate + oxidized [electron-transfer flavoprotein] + 3 H(+) [RHEA:28671]
Step 2 of 7: corrinoid adenosyltransferase (EC 2.5.1.17). Genes: cobO (DDE20_14660, A0A2T8HRD6)
  2 cob(II)alamin + reduced [electron-transfer flavoprotein] + 2 ATP = 2 adenosylcob(III)alamin + 2 triphosphate + oxidized [electron-transfer flavoprotein] + 3 H(+) [RHEA:28671]
  2 cob(II)yrinate a,c diamide + reduced [electron-transfer flavoprotein] + 2 ATP = 2 adenosylcob(III)yrinate a,c-diamide + 2 triphosphate + oxidized [electron-transfer flavoprotein] + 3 H(+) [RHEA:11528]
Step 5 of 7: adenosylcobinamide-phosphate guanylyltransferase (EC 2.7.7.62); adenosylcobinamide kinase (EC 2.7.1.156). Genes: DDE20_14635 (A0A2T8HRE9)
  adenosylcob(III)inamide phosphate + GTP + H(+) = adenosylcob(III)inamide-GDP + diphosphate [RHEA:22712]
  adenosylcob(III)inamide + ATP = adenosylcob(III)inamide phosphate + ADP + H(+) [RHEA:15769]
  adenosylcob(III)inamide + GTP = adenosylcob(III)inamide phosphate + GDP + H(+) [RHEA:15765]
Step 7 of 7: adenosylcobinamide-GDP ribazoletransferase (EC 2.7.8.26). Genes: cobS (DDE20_14625, A0A2T8HRK4)
  alpha-ribazole + adenosylcob(III)inamide-GDP = adenosylcob(III)alamin + GMP + H(+) [RHEA:16049]
  alpha-ribazole 5'-phosphate + adenosylcob(III)inamide-GDP = adenosylcob(III)alamin 5'-phosphate + GMP + H(+) [RHEA:23560]

Not placed at a step:
Member: threonine-phosphate decarboxylase (EC 4.1.1.81). Genes: DDE20_14650 (A0A2T8HRK8)
  O-phospho-L-threonine + H(+) = (R)-1-aminopropan-2-yl phosphate + CO2 [RHEA:11492]
Other members. Genes: cobQ (DDE20_14655, A0A2T8HRC9), cobD (DDE20_14645, A0A2T8HRD7), DDE20_14705 (A0A2T8HRE6), cobM (DDE20_14715, A0A2T8HRE8), cobJ (DDE20_14695, A0A2T8HRF4), DDE20_14700 (A0A2T8HRG0), cobI (DDE20_14690, A0A2T8HRI7), DDE20_14685 (A0A2T8HRM8)
